Ribosome 30S subunit in Cytophaga hutchinsonii ATCC 33406

Genome GCF_000014145.1 (Bacteroidota); 21 of 21 orthologous groups present.

- RpsA, Ribosomal protein S1 (COG0539): CHU_RS09545 (WP_041932311.1, 599 aa)
- RpsB, Ribosomal protein S2 (COG0052): CHU_RS14765 (WP_011586388.1, 254 aa)
- RpsC, Ribosomal protein S3 (COG0092): CHU_RS15345 (WP_011586505.1, 254 aa)
- RpsD, Ribosomal protein S4 or related protein (COG0522): CHU_RS15250 (WP_011586486.1, 201 aa)
- RpsE, Ribosomal protein S5 (COG0098): CHU_RS15290 (WP_011586494.1, 172 aa)
- RpsF, Ribosomal protein S6 (COG0360): CHU_RS12605 (WP_011585954.1, 121 aa)
- RpsG, Ribosomal protein S7 (COG0049): CHU_RS15390 (WP_011586514.1, 155 aa)
- RpsH, Ribosomal protein S8 (COG0096): CHU_RS15305 (WP_011586497.1, 130 aa)
- RpsI, Ribosomal protein S9 (COG0103): CHU_RS14770 (WP_011586389.1, 128 aa)
- RpsJ, Ribosomal protein S10 (COG0051): CHU_RS15380 (WP_011586512.1, 101 aa)
- RpsK, Ribosomal protein S11 (COG0100): CHU_RS15255 (WP_011586487.1, 135 aa)
- RpsL, Ribosomal protein S12 (COG0048): CHU_RS15395 (WP_011586515.1, 137 aa)
- RpsM, Ribosomal protein S13 (COG0099): CHU_RS15260 (WP_011586488.1, 125 aa)
- RpsN, Ribosomal protein S14 (COG0199): CHU_RS15310 (WP_011586498.1, 89 aa)
- RpsO, Ribosomal protein S15P/S13E (COG0184): CHU_RS08730 (WP_011585171.1, 91 aa)
- RpsP, Ribosomal protein S16 (COG0228): CHU_RS00595 (WP_011583526.1, 175 aa)
- RpsQ, Ribosomal protein S17 (COG0186): CHU_RS15330 (WP_011586502.1, 87 aa)
- RpsR, Ribosomal protein S18 (COG0238): CHU_RS12610 (WP_011585955.1, 83 aa)
- RpsS, Ribosomal protein S19 (COG0185): CHU_RS15355 (WP_011586507.1, 89 aa)
- RpsT, Ribosomal protein S20 (COG0268): CHU_RS09050 (WP_011585235.1, 85 aa)
- RpsU, Ribosomal protein S21 (COG0828): CHU_RS16515 (WP_011586740.1, 65 aa)
